Organism: Heyndrickxia sporothermodurans. Proteins placed by automatic annotation (unreviewed entries).

Sub-pathway: XMP from IMP
Step 1 of 1: IMP dehydrogenase (EC 1.1.1.205). Genes: guaB (B4102_3817, A0A150KL25)
  IMP + NAD(+) + H2O = XMP + NADH + H(+) [RHEA:11708]

Pathway: XMP biosynthesis via de novo pathway (purine metabolism) in Heyndrickxia sporothermodurans.
